Organism: Brachypodium distachyon
Source: MapMan bin assignment (PLAZA 5.0)

I (2):
- LOC100823940 (3-oxoacyl-[acyl-carrier-protein] synthase I, chloroplastic)
- LOC100838454 (3-oxoacyl-[acyl-carrier-protein] synthase I, chloroplastic)

II (2):
- LOC100839330 (3-oxoacyl-[acyl-carrier-protein] synthase II, chloroplastic)
- LOC100841004 (3-oxoacyl-[acyl-carrier-protein] synthase II, chloroplastic)

III (1):
- LOC100823947 (3-oxoacyl-[acyl-carrier-protein] synthase III, chloroplastic)

MapMan bin: Lipid metabolism > fatty acid biosynthesis > plastidial fatty acid synthase (ptFAS) system > ketoacyl-ACP synthase (ptKAS) activities
Identifier: 5.1.4.2
Parent bin: Lipid metabolism > fatty acid biosynthesis > plastidial fatty acid synthase (ptFAS) system
Child terms with annotated genes: Lipid metabolism > fatty acid biosynthesis > plastidial fatty acid synthase (ptFAS) system > ketoacyl-ACP synthase (ptKAS) activities > ketoacyl-ACP synthase I (2); Lipid metabolism > fatty acid biosynthesis > plastidial fatty acid synthase (ptFAS) system > ketoacyl-ACP synthase (ptKAS) activities > ketoacyl-ACP synthase II (2); Lipid metabolism > fatty acid biosynthesis > plastidial fatty acid synthase (ptFAS) system > ketoacyl-ACP synthase (ptKAS) activities > ketoacyl-ACP synthase III (1)
